EMBL GEMs Zimmermannella faecalis ATCC 13722 B187: Pyrimidine metabolism
Organism: Zimmermannella faecalis ATCC 13722 B187
5 reactions and 3 genes.
The model file names no subsystems; reactions are grouped by the subsystem or pathway that their identifiers have in BiGG, VMH, KEGG or MetaCyc, so a group may be only a fragment of its pathway.

reaction | equation | compartment | EC | gene rule | PMID
DCTP deaminase | CTP + H+ + H2O -> Ammonium + UTP | cytosol | 3.5.4.13 | WP_019618364.1 | -
Pyrimidine-nucleoside phosphorylase (cytosine) | Cytosine + Alpha-D-Ribose 1-phosphate -> Cytidine + Phosphate | cytosol | 2.4.2.2 | - | -
ITP:cytidine 5'-phosphotransferase | Cytidine + ITP -> CMP + H+ + IDP | cytosol | 2.7.1.48 | WP_019618196.1 | -
Thymidylate synthase (FAD dependent) | DUMP + H+ + 5,10-Methylenetetrahydrofolate + NADPH -> DTMP + NADP+ + 5,6,7,8-Tetrahydrofolate | cytosol | 2.1.1.148 | WP_019617691.1 | -
Uridine kinase (ITP:Uridine) | ITP + Uridine -> H+ + IDP + UMP | cytosol | 2.7.1.48 | WP_019618196.1 | -